MapMan bin: Protein homeostasis > autophagy > phagophore expansion > ATG12-ATG5-ATG16 conjugation system > regulatory factor (ATG16)
Species: Aquilegia oxysepala
Database: MapMan bin assignment (PLAZA 5.0)
Identifier: 19.3.3.3.3
Parent bin: Protein homeostasis > autophagy > phagophore expansion > ATG12-ATG5-ATG16 conjugation system

Genes assigned to this bin (2):
- Aqoxy3G01296
- Aqoxy5G03645
